Lipopolysaccharide biosynthesis in Gluconobacter roseus NBRC 3990

Class: Bacterial outer membrane biogenesis. Proteins placed by automatic annotation (unreviewed entries).

Member: 3-deoxy-8-phosphooctulonate synthase (EC 2.5.1.55). Genes: kdsA (GRO01_11680, A0A4Y3M2R1)
  D-arabinose 5-phosphate + phosphoenolpyruvate + H2O = 3-deoxy-alpha-D-manno-2-octulosonate-8-phosphate + phosphate [RHEA:14053]
